Organism: Natronococcus amylolyticus DSM 10524. Proteins placed by automatic annotation (unreviewed entries).

Sub-pathway: (S)-malate from fumarate
Step 1 of 1: fumarate hydratase (EC 4.2.1.2). Genes: fumC (C491_08679, L9X9V3)
  (S)-malate = fumarate + H2O [RHEA:12460]

Sub-pathway: isocitrate from oxaloacetate
Step 1 of 2: citrate synthase (unknown stereospecificity) (EC 2.3.3.16); citrate (Si)-synthase (EC 2.3.3.1). Genes: C491_00592 (L9XHW6)
  oxaloacetate + acetyl-CoA + H2O = citrate + CoA + H(+) [RHEA:16845]

Sub-pathway: succinate from succinyl-CoA (ligase route)
Step 1 of 1: succinate--CoA ligase (ADP-forming) (EC 6.2.1.5); succinate--CoA ligase (GDP-forming) (EC 6.2.1.4). Genes: sucD (C491_16507, L9X0T5), sucC (C491_16512, L9X1I7)
  succinate + ATP + CoA = succinyl-CoA + ADP + phosphate [RHEA:17661]
  GTP + succinate + CoA = succinyl-CoA + GDP + phosphate [RHEA:22120]

Pathway: tricarboxylic acid cycle (carbohydrate metabolism) in Natronococcus amylolyticus DSM 10524.
